Organism: Bifidobacterium aquikefiri. Proteins placed by automatic annotation (unreviewed entries).

Sub-pathway: AMP from IMP
Step 1 of 2: adenylosuccinate synthase (EC 6.3.4.4). Genes: purA (BAQU_0267, A0A261GAL0)
  IMP + L-aspartate + GTP = N(6)-(1,2-dicarboxyethyl)-AMP + GDP + phosphate + 2 H(+) [RHEA:15753]

Pathway: AMP biosynthesis via de novo pathway (purine metabolism) in Bifidobacterium aquikefiri.
